# Pyruvate metabolism - Epinephelus lanceolatus (giant grouper)
KEGG pathway ely00620
Organism: Epinephelus lanceolatus (giant grouper) (Eukaryotes > Animals > Fishes > other Teleostei)
Genes are placed on KEGG's reference pathway by orthology. The organism may not use every step.
Class: Metabolism > Carbohydrate metabolism

## Pyruvate oxidation, pyruvate => acetyl-CoA (module M00307, complete in this genome)
(1) Pyruvate + Thiamin diphosphate => 2-(alpha-Hydroxyethyl)thiamine diphosphate. Pyruvate + Thiamin diphosphate <=> 2-(alpha-Hydroxyethyl)thiamine diphosphate + CO2 (R00014, EC 1.2.4.1). Catalysed by pyruvate dehydrogenase E1 component subunit alpha: pdha1b (117264617), pdha1a (117271228), 117260131; pyruvate dehydrogenase E1 component subunit beta: pdhb (117257159).
(2) 2-(alpha-Hydroxyethyl)thiamine diphosphate + Enzyme N6-(lipoyl)lysine <=> [Dihydrolipoyllysine-residue acetyltransferase] S-acetyldihydrolipoyllysine + Thiamin diphosphate (R03270, EC 1.2.4.1). Catalysed by pyruvate dehydrogenase E1 component subunit alpha: pdha1b, pdha1a, 117260131; pyruvate dehydrogenase E1 component subunit beta: pdhb.
(3) [Dihydrolipoyllysine-residue acetyltransferase] S-acetyldihydrolipoyllysine <=> Acetyl-CoA + Enzyme N6-(dihydrolipoyl)lysine. Acetyl-CoA + Enzyme N6-(dihydrolipoyl)lysine <=> CoA + [Dihydrolipoyllysine-residue acetyltransferase] S-acetyldihydrolipoyllysine (R02569, EC 2.3.1.12). Catalysed by pyruvate dehydrogenase E2 component (dihydrolipoyllysine-residue acetyltransferase): dlat (117270819).
  Alternative to steps 1-3: Pyruvate => Acetyl-CoA. Pyruvate + CoA + NAD+ <=> Acetyl-CoA + CO2 + NADH + H+ (R00209, EC 1.2.1.104). Catalysed by pyruvate dehydrogenase E1 component subunit alpha: pdha1b, pdha1a, 117260131; pyruvate dehydrogenase E1 component subunit beta: pdhb; dihydrolipoyl dehydrogenase: dld (117261993); pyruvate dehydrogenase E2 component (dihydrolipoyllysine-residue acetyltransferase): dlat.
(4) Enzyme N6-(dihydrolipoyl)lysine <=> Enzyme N6-(lipoyl)lysine. Enzyme N6-(dihydrolipoyl)lysine + NAD+ <=> Enzyme N6-(lipoyl)lysine + NADH + H+ (R07618, EC 1.8.1.4). Catalysed by dihydrolipoyl dehydrogenase: dld.

## Further reactions
  (S)-Malate <=> Pyruvate + CO2. (S)-Malate + NADP+ <=> Pyruvate + CO2 + NADPH + H+ (R00216, EC 1.1.1.40). Catalysed by malate dehydrogenase (oxaloacetate-decarboxylating)(NADP+): me3 (117251443), me1 (117266485).
  Oxaloacetate <=> (S)-Malate. (S)-Malate + NAD+ <=> Oxaloacetate + NADH + H+ (R00342, EC 1.1.1.37). Catalysed by malate dehydrogenase: mdh1ab (117248727), 117255683; malate dehydrogenase: mdh2 (117265908).
  Phosphoenolpyruvate => Pyruvate. ATP + Pyruvate <=> ADP + Phosphoenolpyruvate (R00200, EC 2.7.1.40). Catalysed by pyruvate kinase: pkmb (117262729), pkma (117251218), pklr (117266461).
  Acetyl phosphate => Acetate. Acetyl phosphate + H2O <=> Acetate + Orthophosphate (R00317, EC 3.6.1.7). Catalysed by acylphosphatase: acyp1 (117266654), acyp2 (117248677), 117255297.
  Acetate <=> Acetyl adenylate. ATP + Acetate <=> Diphosphate + Acetyl adenylate (R00316, EC 6.2.1.1). Catalysed by acetyl-CoA synthetase: acss2 (117258180), 117270692, acss2l (117271899), acss1 (117248715).
  Acetyl adenylate <=> Acetyl-CoA. Acetyl adenylate + CoA <=> AMP + Acetyl-CoA (R00236, EC 6.2.1.1). Catalysed by acetyl-CoA synthetase: acss2, 117270692, acss2l, acss1.
  Acetyl-CoA => Acetoacetyl-CoA. 2 Acetyl-CoA <=> CoA + Acetoacetyl-CoA (R00238, EC 2.3.1.9). Catalysed by acetyl-CoA C-acetyltransferase: acat2 (117270848), acat1 (117272879).
  (S)-Malate <=> Pyruvate. (S)-Malate + NAD+ <=> Pyruvate + CO2 + NADH + H+ (R00214, EC 1.1.1.38). Catalysed by malate dehydrogenase (oxaloacetate-decarboxylating): me2 (117252951).
  Pyruvate => Oxaloacetate. ATP + Pyruvate + HCO3- <=> ADP + Orthophosphate + Oxaloacetate (R00344, EC 6.4.1.1). Catalysed by pyruvate carboxylase: pcxb (117245654).
  Acetyl-CoA => Malonyl-CoA. ATP + Acetyl-CoA + HCO3- <=> ADP + Orthophosphate + Malonyl-CoA (R00742, EC 6.4.1.2). Catalysed by acetyl-CoA carboxylase / biotin carboxylase 2: acacb (117252866); acetyl-CoA carboxylase / biotin carboxylase 1: acaca (117247320).
  (R)-Lactate => Pyruvate. (R)-Lactate + 2 Ferricytochrome c <=> Pyruvate + 2 Ferrocytochrome c + 2 H+ (R00197, EC 1.1.2.4). Catalysed by D-lactate dehydrogenase (cytochrome): ldhd (117262445).
  Phosphoenolpyruvate => Pyruvate. Nucleoside triphosphate + Pyruvate <=> NDP + Phosphoenolpyruvate (R02320, EC 2.7.1.40). Catalysed by pyruvate kinase: pkmb, pkma, pklr.
  Oxaloacetate <=> Phosphoenolpyruvate. GTP + Oxaloacetate <=> GDP + Phosphoenolpyruvate + CO2 (R00431, EC 4.1.1.32). Catalysed by phosphoenolpyruvate carboxykinase (GTP): pck1 (117257490), pck2 (117264673).
  Oxaloacetate <=> Phosphoenolpyruvate. ITP + Oxaloacetate <=> IDP + Phosphoenolpyruvate + CO2 (R00726, EC 4.1.1.32). Catalysed by phosphoenolpyruvate carboxykinase (GTP): pck1, pck2.
  (S)-Malate <=> Fumarate. (S)-Malate <=> Fumarate + H2O (R01082, EC 4.2.1.2). Catalysed by fumarate hydratase, class II: fh (117254021).
  (S)-Lactate <=> Pyruvate. (S)-Lactate + NAD+ <=> Pyruvate + NADH + H+ (R00703, EC 1.1.1.27). Catalysed by L-lactate dehydrogenase: ldhbb (117262470), ldhba (117249373), ldha (117261845).
  Ethanol <=> Acetaldehyde. Ethanol + NADP+ <=> Acetaldehyde + NADPH + H+ (R00746, EC 1.1.1.2). Catalysed by alcohol dehydrogenase (NADP+): akr1a1a (117252414), akr1a1b (117253486).
  Acetaldehyde <=> Acetate. Acetaldehyde + NAD+ + H2O <=> Acetate + NADH + H+ (R00710, EC 1.2.1.3). Catalysed by aldehyde dehydrogenase (NAD+): aldh16a1 (117268638), aldh3a2b (117245694), 117264679, aldh3a2a (117259075), 117260182; aldehyde dehydrogenase family 9 member A1: aldh9a1b (117272275), 117254436, 117254503; aldehyde dehydrogenase family 7 member A1: aldh7a1 (117253877).
  Ethanol <=> Acetaldehyde. Ethanol + NAD+ <=> Acetaldehyde + NADH + H+ (R00754, EC 1.1.1.1). Catalysed by S-(hydroxymethyl)glutathione dehydrogenase / alcohol dehydrogenase: 117250600, 117260478, 117266820, 117266984, 117266985, 117266986, 117261005, 117267274, 117267546.
  (R)-S-Lactoylglutathione => (R)-Lactate. (R)-S-Lactoylglutathione + H2O <=> Glutathione + (R)-Lactate (R01736, EC 3.1.2.6). Catalysed by hydroxyacylglutathione hydrolase: 117268111.
  (R)-Lactaldehyde <=> Methylglyoxal. (R)-Lactaldehyde + NAD+ <=> Methylglyoxal + NADH + H+ (R02527, EC 1.1.1.79). Catalysed by glyoxylate/hydroxypyruvate reductase: grhpra (117260472), grhprb (117255551).
  (R)-S-Lactoylglutathione <=> Methylglyoxal. (R)-S-Lactoylglutathione <=> Glutathione + Methylglyoxal (R02530, EC 4.4.1.5). Catalysed by lactoylglutathione lyase: glo1 (117251646), 117270611.

## Compounds on the reference map, across all species
Pyruvate; Acetyl-CoA; Acetate; Oxaloacetate; Succinate; Formate; Thiamin diphosphate; Phosphoenolpyruvate; Malonyl-CoA; Acetaldehyde; Fumarate; (S)-Malate; (S)-Lactate; Acetyl phosphate; (R)-Lactate; Acetoacetyl-CoA; (S)-Lactaldehyde; Ethanol; Methylglyoxal; (R)-Lactaldehyde; (R)-2-Hydroxybutane-1,2,4-tricarboxylate; (R)-2-Ethylmalate; alpha-Isopropylmalate; Acetylenedicarboxylate; (R)-S-Lactoylglutathione; 2-Hydroxyethylenedicarboxylate; 2-(alpha-Hydroxyethyl)thiamine diphosphate; Acetyl adenylate; 2-Propylmalate; Enzyme N6-(lipoyl)lysine; Enzyme N6-(dihydrolipoyl)lysine; [Dihydrolipoyllysine-residue acetyltransferase] S-acetyldihydrolipoyllysine

## Modules complete in this genome
  Pyruvate oxidation, pyruvate => acetyl-CoA (M00307)

## Related pathways
  Glycolysis / Gluconeogenesis; Citrate cycle (TCA cycle); Fatty acid biosynthesis; Alanine, aspartate and glutamate metabolism; Glycine, serine and threonine metabolism; Valine, leucine and isoleucine biosynthesis; Glyoxylate and dicarboxylate metabolism; Propanoate metabolism; Butanoate metabolism; Nicotinate and nicotinamide metabolism
